Organism: Rhizopus delemar RA 99-880. Proteins placed by automatic annotation (unreviewed entries).

Sub-pathway: NAD(+) from deamido-NAD(+) (L-Gln route)
Step 1 of 1: NAD(+) synthase (glutamine-hydrolyzing) (EC 6.3.5.1). Genes: RO3G_16661 (I1CU20)
  deamido-NAD(+) + L-glutamine + ATP + H2O = L-glutamate + AMP + diphosphate + NAD(+) + H(+) [RHEA:24384]

Sub-pathway: NAD(+) from nicotinamide D-ribonucleotide
Step 1 of 1: nicotinamide-nucleotide adenylyltransferase (EC 2.7.7.1). Genes: RO3G_02372 (I1BN88)
  beta-nicotinamide D-ribonucleotide + ATP + H(+) = diphosphate + NAD(+) [RHEA:21360]

Sub-pathway: nicotinate D-ribonucleotide from nicotinate
Step 1 of 1: nicotinate phosphoribosyltransferase (EC 6.3.4.21). Genes: RO3G_00812 (I1BIS8), RO3G_01996 (I1BM62)
  5-phospho-alpha-D-ribose 1-diphosphate + nicotinate + ATP + H2O = nicotinate beta-D-ribonucleotide + ADP + phosphate + diphosphate [RHEA:36163]

Sub-pathway: quinolinate from L-kynurenine
Step 2 of 3: kynureninase (EC 3.7.1.3). Genes: BNA5 (RO3G_03128, I1BQE4)
  L-kynurenine + H2O = anthranilate + L-alanine + H(+) [RHEA:16813]
  3-hydroxy-L-kynurenine + H2O = 3-hydroxyanthranilate + L-alanine + H(+) [RHEA:25143]
Step 3 of 3: 3-hydroxyanthranilate 3,4-dioxygenase (EC 1.13.11.6). Genes: BNA1 (RO3G_12866, I1CI75)
  3-hydroxyanthranilate + O2 = (2Z,4Z)-2-amino-3-carboxymuconate 6-semialdehyde [RHEA:17953]

Sub-pathway: nicotinate D-ribonucleotide from quinolinate
Step 1 of 1: nicotinate-nucleotide diphosphorylase (carboxylating) (EC 2.4.2.19). Genes: RO3G_09778 (I1C9D8)
  nicotinate beta-D-ribonucleotide + CO2 + diphosphate = quinolinate + 5-phospho-alpha-D-ribose 1-diphosphate + 2 H(+) [RHEA:12733]

Pathway: NAD(+) biosynthesis (cofactor biosynthesis) in Rhizopus delemar RA 99-880.
